Glycolysis in Glaciecola punicea ACAM 611

Class: Carbohydrate degradation. Proteins placed by automatic annotation (unreviewed entries).

Sub-pathway: D-glyceraldehyde 3-phosphate and glycerone phosphate from D-glucose
Step 2 of 4: glucose-6-phosphate isomerase (EC 5.3.1.9). Genes: pgi (GPUN_2234, H5TDH2)
  alpha-D-glucose 6-phosphate = beta-D-fructose 6-phosphate [RHEA:11816]
Step 3 of 4: 6-phosphofructokinase (EC 2.7.1.11). Genes: pfkA1 (GPUN_0407, H5T8B3)
  beta-D-fructose 6-phosphate + ATP = beta-D-fructose 1,6-bisphosphate + ADP + H(+) [RHEA:16109]

Sub-pathway: D-glyceraldehyde 3-phosphate from glycerone phosphate
Step 1 of 1: triose-phosphate isomerase (EC 5.3.1.1). Genes: tpiA (GPUN_1110, H5TAB3)
  D-glyceraldehyde 3-phosphate = dihydroxyacetone phosphate [RHEA:18585]

Sub-pathway: pyruvate from D-glyceraldehyde 3-phosphate
Step 2 of 5: phosphoglycerate kinase (EC 2.7.2.3). Genes: pgk (GPUN_2253, H5TDJ1)
  (2R)-3-phosphoglycerate + ATP = (2R)-3-phospho-glyceroyl phosphate + ADP [RHEA:14801]
Step 3 of 5: phosphoglycerate mutase (2,3-diphosphoglycerate-dependent) (EC 5.4.2.11); phosphoglycerate mutase (2,3-diphosphoglycerate-independent) (EC 5.4.2.12). Genes: gpmI (GPUN_2791, H5TEX8)
  (2R)-2-phosphoglycerate = (2R)-3-phosphoglycerate [RHEA:15901]
Step 4 of 5: phosphopyruvate hydratase (EC 4.2.1.11). Genes: eno (GPUN_1378, H5TB25)
  (2R)-2-phosphoglycerate = phosphoenolpyruvate + H2O [RHEA:10164]
Step 5 of 5: pyruvate kinase (EC 2.7.1.40). Genes: pykA (GPUN_0641, H5T904)
  pyruvate + ATP = phosphoenolpyruvate + ADP + H(+) [RHEA:18157]

Not placed at a step:
Other members. Genes: fda (GPUN_2254, H5TDJ2)
